MapMan bin: Coenzyme metabolism > iron-sulfur cluster assembly machinery > mitochondrial ISC system > assembly phase > assembly factor (ISD11)
Species: Arabidopsis thaliana
Database: MapMan bin assignment (PLAZA 5.0)
Identifier: 7.11.2.1.4
Parent bin: Coenzyme metabolism > iron-sulfur cluster assembly machinery > mitochondrial ISC system > assembly phase

Genes assigned to this bin (1):
- AT5G61220 (LYR family of Fe/S cluster biogenesis protein)
